Organism: Methylobacterium aquaticum. Proteins placed by automatic annotation (unreviewed entries).

Member: 3-deoxy-8-phosphooctulonate synthase (EC 2.5.1.55). Genes: kdsA (Maq22A_c17045, A0A0C6FU10), kdsA (VP06_13960, A0A0J6SGT5)
  D-arabinose 5-phosphate + phosphoenolpyruvate + H2O = 3-deoxy-alpha-D-manno-2-octulosonate-8-phosphate + phosphate [RHEA:14053]

Pathway: lipopolysaccharide biosynthesis (bacterial outer membrane biogenesis) in Methylobacterium aquaticum.
